L-serine biosynthesis in Jiangella asiatica

Class: Amino-acid biosynthesis. Proteins placed by automatic annotation (unreviewed entries).

Sub-pathway: L-serine from 3-phospho-D-glycerate
Step 1 of 3: phosphoglycerate dehydrogenase (EC 1.1.1.95); 2-oxoglutarate reductase (EC 1.1.1.399). Genes: E1269_13515 (A0A4R5DCC2)
  (2R)-3-phosphoglycerate + NAD(+) = 3-phosphooxypyruvate + NADH + H(+) [RHEA:12641]
  (R)-2-hydroxyglutarate + NAD(+) = 2-oxoglutarate + NADH + H(+) [RHEA:49612]
Step 2 of 3: phosphoserine transaminase (EC 2.6.1.52). Genes: serC (E1269_10535, A0A4R5DB60)
  O-phospho-L-serine + 2-oxoglutarate = 3-phosphooxypyruvate + L-glutamate [RHEA:14329]
  4-(phosphooxy)-L-threonine + 2-oxoglutarate = (R)-3-hydroxy-2-oxo-4-phosphooxybutanoate + L-glutamate [RHEA:16573]
Step 3 of 3: phosphoserine phosphatase (EC 3.1.3.3). Genes: serB (E1269_13345, A0A4R5D8Q7)
  O-phospho-L-serine + H2O = L-serine + phosphate [RHEA:21208]
  O-phospho-D-serine + H2O = D-serine + phosphate [RHEA:24873]
